Vibrio vulnificus 93U204

Carbohydrate-active enzymes of this genome, by CAZy family (locus or protein name [GenBank protein]).
Taxonomy ID: 672
Lineage: cellular organisms; Bacteria; Pseudomonadati; Pseudomonadota; Gammaproteobacteria; Vibrionales; Vibrionaceae; Vibrio
Glycoside Hydrolases (GH) in 52 proteins; GlycosylTransferases (GT) in 31 proteins; Polysaccharide Lyases (PL) in 5 proteins; Carbohydrate Esterases (CE) in 6 proteins; Auxiliary Activitys (AA) in 2 proteins; Carbohydrate-Binding Modules (CBM) in 24 proteins

GH1 (1): VV93_v1c31290 [AIL72197.1]
GH2 (2): VV93_v1c31610 [AIL72229.1]; VV93_v1c23600 (EbgA) [AIL71438.1]
GH3 (2): VV93_v1c31440 [AIL72212.1]; VV93_v1c06370 [AIL69734.1]
GH4 (2): VV93_v1c44460 [AIL73497.1]; VV93_v1c26040 [AIL71680.1]
GH5 (1): VV93_v1c23520 [AIL71430.1]
GH9 (1): VV93_v1c24520 [AIL71530.1]
GH13 (6): VV93_v1c42880 (MalS) [AIL73339.1]; VV93_v1c08330 [AIL69927.1]; VV93_v1c38970 [AIL72953.1]; VV93_v1c30650 [AIL72133.1]; VV93_v1c37520 [AIL72808.1]; VV93_v1c34180 [AIL72480.1]
GH13+CBM69 (1): VV93_v1c32310 [AIL72297.1]
GH16 (1): VV93_v1c31410 [AIL72209.1]
GH17 (1): VV93_v1c31400 [AIL72208.1]
GH18 (1): VV93_v1c40380 [AIL73094.1]
GH18+CBM5 (1): VV93_v1c30530 [AIL72121.1]
GH19+CBM5 (1): VV93_v1c07230 [AIL69819.1]
GH20 (3): VV93_v1c24540 [AIL71532.1]; VV93_v1c08730 [AIL69967.1]; VV93_v1c40780 [AIL73134.1]
GH23 (3): VV93_v1c06430 [AIL69740.1]; VV93_v1c07860 [AIL69880.1]; VV93_v1c25920 [AIL71670.1]
GH23+CBM50+CBM50+CBM50 (1): VV93_v1c22540 [AIL71332.1]
GH36 (2): VV93_v1c31630 [AIL72231.1]; VV93_v1c12920 [AIL70382.1]
GH63 (1): VV93_v1c23640 [AIL71442.1]
GH73 (1): VV93_v1c08960 (FlgJ) [AIL69990.1]
GH77 (1): VV93_v1c30900 (MalQ) [AIL72158.1]
GH88 (1): VV93_v1c44850 [AIL73536.1]
GH94 (1): VV93_v1c24550 [AIL71533.1]
GH102 (1): VV93_v1c23240 (MltA) [AIL71402.1]
GH103 (1): VV93_v1c09820 [AIL70076.1]
GH112 (1): VV93_v1c44840 [AIL73535.1]
GH133 (1): VV93_v1c30630 [AIL72131.1]
GH149 (1): VV93_v1c31380 [AIL72206.1]
GH154 (1): VV93_v1c44960 [AIL73547.1]
GHnc (4): VV93_v1c15730 [AIL70663.1]; VV93_v1c25040 [AIL71582.1]; VV93_v1c11960 [AIL70286.1]; VV93_v1c08410 [AIL69935.1]
GT1 (1): VV93_v1c04580 [AIL69555.1]
GT2 (5): VV93_v1c14920 [AIL70582.1]; VV93_v1c17990 [AIL70883.1]; VV93_v1c02850 [AIL69384.1]; VV93_v1c09970 [AIL70091.1]; VV93_v1c02970 [AIL69396.1]
GT4 (10): VV93_v1c33760 [AIL72438.1]; VV93_v1c15000 [AIL70590.1]; VV93_v1c14990 [AIL70589.1]; VV93_v1c14930 [AIL70583.1]; VV93_v1c33780 [AIL72440.1]; VV93_v1c15010 [AIL70591.1]; VV93_v1c17960 [AIL70882.1]; VV93_v1c03080 [AIL69407.1]; VV93_v1c03330 [AIL69432.1]; VV93_v1c02980 [AIL69397.1]
GT5 (1): VV93_v1c20220 (GlgA) [AIL71100.1]
GT9 (3): VV93_v1c03110 [AIL69410.1]; VV93_v1c02840 [AIL69383.1]; VV93_v1c02860 [AIL69385.1]
GT19 (1): VV93_v1c22630 (LpxB) [AIL71341.1]
GT28 (1): VV93_v1c05570 (MurG) [AIL69654.1]
GT30 (1): VV93_v1c03100 [AIL69409.1]
GT35 (1): VV93_v1c30890 [AIL72157.1]
GT51 (2): VV93_v1c24680 [AIL71546.1]; VV93_v1c27240 (MrcA) [AIL71796.1]
GT119 (2): VV93_v1c05560 (FtsW) [AIL69653.1]; VV93_v1c08420 (RodA) [AIL69936.1]
GT121 (1): VV93_v1c14970 [AIL70587.1]
GTnc (2): VV93_v1c14950 [AIL70585.1]; VV93_v1c03260 [AIL69425.1]
PL2 (1): VV93_v1c42940 [AIL73345.1]
PL8 (1): VV93_v1c44830 [AIL73534.1]
PL8+CBM96 (1): VV93_v1c45010 [AIL73552.1]
PL9 (1): VV93_v1c42910 [AIL73342.1]
PL22 (1): VV93_v1c42890 [AIL73340.1]
CE4+CBM12+CBM12 (1): VV93_v1c26080 [AIL71684.1]
CE9 (3): VV93_v1c44120 [AIL73463.1]; VV93_v1c09340 (NagA) [AIL70028.1]; VV93_v1c41320 [AIL73188.1]
CE11 (1): VV93_v1c05620 (LpxC) [AIL69659.1]
CEnc (1): VV93_v1c42080 [AIL73263.1]
AA10+CBM5 (1): VV93_v1c30990 [AIL72167.1]
AA10+CBM73 (1): VV93_v1c35550 [AIL72615.1]
CBM5 (1): VV93_v1c42060 [AIL73261.1]
CBM5+CBM73 (1): VV93_v1c14420 [AIL70532.1]
CBM5+CBM73+GH18 (1): VV93_v1c22960 [AIL71374.1]
CBM5+GH18 (1): VV93_v1c37160 [AIL72772.1]
CBM13 (1): VV93_v1c39010 [AIL72957.1]
CBM32 (1): VV93_v1c42950 [AIL73346.1]
CBM34+GH13 (1): VV93_v1c18920 (MalZ) [AIL70970.1]
CBM48+GH13 (3): VV93_v1c30910 [AIL72159.1]; VV93_v1c30600 [AIL72128.1]; VV93_v1c30670 [AIL72135.1]
CBM50 (2): VV93_v1c29460 [AIL72014.1]; VV93_v1c25200 [AIL71598.1]
CBM50+CBM50+CBM50 (1): VV93_v1c28020 [AIL71874.1]
CBM73+GH18 (1): VV93_v1c17600 [AIL70846.1]